# Valine, leucine and isoleucine degradation - Lacticaseibacillus zeae
KEGG pathway lze00280
Organism: Lacticaseibacillus zeae (Prokaryotes > Bacteria > Bacilli > Lacticaseibacillus)
Projected from a reference pathway through KEGG orthologs, so not all of it need apply to this organism.
Class: Metabolism > Amino acid metabolism

Reactions:
- L-Leucine <=> 4-Methyl-2-oxopentanoate. L-Leucine + 2-Oxoglutarate <=> 4-Methyl-2-oxopentanoate + L-Glutamate (R01090, EC 2.6.1.42). Catalysed by branched-chain amino acid aminotransferase: KG087_09480.
- Enzyme N6-(dihydrolipoyl)lysine => Enzyme N6-(lipoyl)lysine. Enzyme N6-(dihydrolipoyl)lysine + NAD+ <=> Enzyme N6-(lipoyl)lysine + NADH + H+ (R07618, EC 1.8.1.4). Catalysed by dihydrolipoyl dehydrogenase: lpdA (KG087_06310).
- 2-Methylacetoacetyl-CoA => Propanoyl-CoA + Acetyl-CoA. Propanoyl-CoA + Acetyl-CoA <=> CoA + 2-Methylacetoacetyl-CoA (R00927, EC 2.3.1.16). Catalysed by acetyl-CoA acyltransferase: KG087_12140.
- Acetyl-CoA <=> Acetoacetyl-CoA. 2 Acetyl-CoA <=> CoA + Acetoacetyl-CoA (R00238, EC 2.3.1.16, 2.3.1.9). Catalysed by acetyl-CoA C-acetyltransferase: KG087_08545; acetyl-CoA acyltransferase: KG087_12140.
- Acetyl-CoA + Acetoacetyl-CoA => (S)-3-Hydroxy-3-methylglutaryl-CoA. (S)-3-Hydroxy-3-methylglutaryl-CoA + CoA <=> Acetyl-CoA + H2O + Acetoacetyl-CoA (R01978, EC 2.3.3.10). Catalysed by hydroxymethylglutaryl-CoA synthase: KG087_08535.
- L-Valine <=> 3-Methyl-2-oxobutanoic acid. L-Valine + 2-Oxoglutarate <=> 3-Methyl-2-oxobutanoic acid + L-Glutamate (R01214, EC 2.6.1.42). Catalysed by branched-chain amino acid aminotransferase: KG087_09480.
- 2-Methyl-3-oxopropanoate => Propanoyl-CoA. 2-Methyl-3-oxopropanoate + CoA + NAD+ <=> Propanoyl-CoA + CO2 + NADH + H+ (R00922, EC 1.2.1.27). Catalysed by malonate-semialdehyde dehydrogenase (acetylating) / methylmalonate-semialdehyde dehydrogenase: KG087_01135.
- L-Isoleucine <=> (S)-3-Methyl-2-oxopentanoic acid. L-Isoleucine + 2-Oxoglutarate <=> (S)-3-Methyl-2-oxopentanoic acid + L-Glutamate (R02199, EC 2.6.1.42). Catalysed by branched-chain amino acid aminotransferase: KG087_09480.
